Base excision repair - Serratia sp. AS12
KEGG pathway srs03410
Organism: Serratia sp. AS12 (Prokaryotes > Bacteria > Enterobacteria > Serratia)
The steps and any description are KEGG's general ones. This genome's genes are matched to them by orthology.
Class: Genetic Information Processing > Replication and repair

Genes
* SerAS12_2184: endonuclease III [K10773; EC 3.2.2.-, 4.2.99.18]
* SerAS12_3875: Uracil-DNA glycosylase [K03648; EC 3.2.2.27]
* SerAS12_4246: A/G-specific adenine glycosylase [K03575; EC 3.2.2.31]
* SerAS12_4937: Formamidopyrimidine-DNA glycosylase [K10563; EC 3.2.2.23, 4.2.99.18]
* SerAS12_1233: DNA-(apurinic or apyrimidinic site) lyase [K05522; EC 3.2.2.-, 4.2.99.18]
* SerAS12_3754: DNA repair protein and transcriptional regulator, AraC family [K13529; EC 3.2.2.21]
* SerAS12_0024: DNA-3-methyladenine glycosylase I [K01246; EC 3.2.2.20]
* SerAS12_4410: Uracil-DNA glycosylase superfamily [K03649; EC 3.2.2.28]
* SerAS12_2747: exodeoxyribonuclease III [K01142; EC 3.1.11.2]
* SerAS12_3369: endonuclease 4 [K01151; EC 3.1.21.2]
* SerAS12_4974: DNA polymerase I [K02335; EC 2.7.7.7]
* SerAS12_4099: single-stranded-DNA-specific exonuclease RecJ [K07462; EC 3.1.-.-]
* SerAS12_3636: DNA ligase [K01972; EC 6.5.1.2]
